Fatty acid metabolism in Drosophila kikkawai

Class: Lipid metabolism. Proteins placed by automatic annotation (unreviewed entries).

Other members. Genes: Kua (A0A6P4HSY8)
